Paraburkholderia_fungorum_MAG_04_testmultiplegenomes (TheMEMOLab/SalmonMicrobialGenomeAtlas_SMGA): Aminobenzoate degradation
Organism: Paraburkholderia fungorum
3 reactions and 5 genes.

- 4-nitrophenyl phosphate(2-) + H2O → H+ + phosphate + 4-Hydroxynitrobenzene, p-Nitrophenol in the cytosol. 4-Nitrophenyl phosphate phosphohydrolase, encoded by Paraburkholderia_fungorum_MAG_04__testmultiplegenomes.RAST.CDS.5033.
- Benzamide + H2O → benzoate + Ammonium in the cytosol. Acylamide aminohydrolase, encoded by Paraburkholderia_fungorum_MAG_04__testmultiplegenomes.RAST.CDS.6930 or Paraburkholderia_fungorum_MAG_04__testmultiplegenomes.RAST.CDS.658.
- H+ + NADH + O2 + Vanillate → Protocatechuate + formaldehyde + H2O + NAD+ in the cytosol. vanillate:oxygen oxidoreductase (demethylating), encoded by Paraburkholderia_fungorum_MAG_04__testmultiplegenomes.RAST.CDS.1320 or Paraburkholderia_fungorum_MAG_04__testmultiplegenomes.RAST.CDS.8349.